Pathway: Carbon fixation pathways in prokaryotes - Treponema pedis
KEGG pathway tped00720
Organism: Treponema pedis (Prokaryotes > Bacteria > Spirochaetota > Treponema)
Derived from the reference map by orthology, which does not show that the pathway is active here.
Class: Metabolism > Energy metabolism

[Phosphate acetyltransferase-acetate kinase pathway, acetyl-CoA => acetate (module M00579, complete in this genome)]
(1) Acetyl-CoA <=> Acetyl phosphate. Acetyl-CoA + Orthophosphate <=> CoA + Acetyl phosphate (R00230, EC 2.3.1.8). Catalysed by phosphate acetyltransferase: pta (TPE_1070).
(2) Acetyl phosphate <=> Acetate. ATP + Acetate <=> ADP + Acetyl phosphate (R00315, EC 2.7.2.1). Catalysed by acetate kinase: ackA (TPE_1898).

[Further reactions]
  Acetyl-CoA => Malonyl-CoA. ATP + Acetyl-CoA + HCO3- <=> ADP + Orthophosphate + Malonyl-CoA (R00742, EC 6.4.1.2). Catalysed by acetyl-CoA carboxylase, biotin carboxylase subunit: accC (TPE_2026); acetyl-CoA carboxylase carboxyl transferase subunit alpha: accA (TPE_2024); acetyl-CoA carboxylase carboxyl transferase subunit beta: accD (TPE_2025); acetyl-CoA carboxylase biotin carboxyl carrier protein: accB (TPE_2027).
  Fumarate <=> (S)-Malate. (S)-Malate <=> Fumarate + H2O (R01082, EC 4.2.1.2). Catalysed by fumarate hydratase subunit alpha: TPE_2044; fumarate hydratase subunit beta: TPE_2043.
  Acetyl-CoA => Pyruvate. 2 Reduced ferredoxin + Acetyl-CoA + CO2 + 2 H+ <=> 2 Oxidized ferredoxin + Pyruvate + CoA (R01196, EC 1.2.7.1). Catalysed by pyruvate-ferredoxin/flavodoxin oxidoreductase: TPE_0803.
  Acetyl-CoA => Pyruvate. Pyruvate + CoA + Oxidized flavodoxin <=> Acetyl-CoA + CO2 + Reduced flavodoxin (R10866, EC 1.2.8.1). Catalysed by pyruvate-ferredoxin/flavodoxin oxidoreductase: TPE_0803.
  Pyruvate => Phosphoenolpyruvate. ATP + Pyruvate + Orthophosphate <=> AMP + Phosphoenolpyruvate + Diphosphate (R00206, EC 2.7.9.1). Catalysed by pyruvate, orthophosphate dikinase: ppdK (TPE_0268), TPE_0041.
  Formate + Tetrahydrofolate => 10-Formyltetrahydrofolate. Tetrahydrofolate + Formate + ATP <=> ADP + Orthophosphate + 10-Formyltetrahydrofolate (R00943, EC 6.3.4.3). Catalysed by formate--tetrahydrofolate ligase: fhs (TPE_0465).
  10-Formyltetrahydrofolate => 5,10-Methenyltetrahydrofolate. 5,10-Methenyltetrahydrofolate + H2O <=> 10-Formyltetrahydrofolate + H+ (R01655, EC 3.5.4.9). Catalysed by methylenetetrahydrofolate dehydrogenase (NADP+) / methenyltetrahydrofolate cyclohydrolase: folD (TPE_2311); methenyltetrahydrofolate cyclohydrolase: TPE_0399.
  5,10-Methenyltetrahydrofolate => 5,10-Methylenetetrahydrofolate. 5,10-Methylenetetrahydrofolate + NADP+ <=> 5,10-Methenyltetrahydrofolate + NADPH (R01220, EC 1.5.1.5). Catalysed by methylenetetrahydrofolate dehydrogenase (NADP+) / methenyltetrahydrofolate cyclohydrolase: folD.
  Acetate => Acetyl-CoA. ATP + Acetate + CoA <=> AMP + Diphosphate + Acetyl-CoA (R00235, EC 6.2.1.1). Catalysed by acetyl-CoA synthetase: TPE_0985.

[Modules complete in this genome]
  Phosphate acetyltransferase-acetate kinase pathway, acetyl-CoA => acetate (M00579)
